# Viral life cycle - HIV-1 - Gordonia amicalis
KEGG pathway gami03250
Organism: Gordonia amicalis (Prokaryotes > Bacteria > Actinomycetota > Gordonia)
Projected from a reference pathway through KEGG orthologs, so not all of it need apply to this organism.
Class: Genetic Information Processing > Information processing in viruses

Genes:
  IHQ52_04065: peptidylprolyl isomerase [K03767; EC 5.2.1.8]
